Organism: Solanum tuberosum
Source: MapMan bin assignment (Mercator4 v7, UniTato)

Genes assigned to this bin (17):
Soltu.DM.01G022550, Soltu.DM.01G037610, Soltu.DM.01G042280, Soltu.DM.02G031410, Soltu.DM.03G007520, Soltu.DM.03G019930, Soltu.DM.03G029780, Soltu.DM.04G024040, Soltu.DM.04G027680, Soltu.DM.05G023870, Soltu.DM.06G021070, Soltu.DM.07G004620, Soltu.DM.07G004680, Soltu.DM.07G019940, Soltu.DM.07G024290, Soltu.DM.10G004150, Soltu.DM.11G014340

MapMan bin: 18 > 4 > 3 > 1 > 8
Identifier: 18.4.3.1.8
Parent bin: 18 > 4 > 3 > 1
